# Oxtr
Organism: Rattus norvegicus (translated from human by orthology)
Evidence: text mining, prediction, high-throughput screens or automatic expansion of pathway diagrams; not curated as such by hand
Identifier: P70536
Protein name: Oxytocin receptor

Text-mined or predicted regulation:
Prkd1 (Serine/threonine-protein kinase D1) acts on Oxtr [Sparser; PMID 35104164]
Tbpl1 induces transcription of Oxtr [ExTRI; PMID 11694763]
Thra (Thyroid hormone receptor alpha) induces transcription of Oxtr [ExTRI, GEREDB; PMID 11694763]
Transcription factors without a cited paper, each regulates transcription of Oxtr: A0A8I5ZMQ8 [ENCODE-proximal, PAZAR, DoRothEA confidence D]; Egr1, Foxa1, Foxp1, Gata2, Tfap2c [PAZAR, DoRothEA confidence D]; Ep300 [ENCODE-distal]; Mbd2, Smad4 [ReMap, DoRothEA confidence D]; Tfap2a [RegNetwork, TRED, DoRothEA confidence D]
Phosphorylation at Ser261 by Prkd1 [Sparser; PMID 35104164]